MapMan bin: Phytohormone action > gibberellin > modification and degradation > SAM-dependent carboxyl methyltransferase (GAMT)
Species: Arabidopsis thaliana
Database: MapMan bin assignment (MapMan store resource 532)
Identifier: 11.6.3.2
Parent bin: Phytohormone action > gibberellin > modification and degradation

Genes assigned to this bin (2):
- GAMT2 (gibberellic acid methyltransferase 2)
- GAMT1 (S-adenosyl-L-methionine-dependent methyltransferases superfamily protein)
